Organism: [Clostridium] leptum DSM 753. Proteins placed by automatic annotation (unreviewed entries).

Sub-pathway: S-adenosylmethioninamine from S-adenosyl-L-methionine
Step 1 of 1: adenosylmethionine decarboxylase (EC 4.1.1.50). Genes: speD (CH238_05250, A0A855A7R2)
  S-adenosyl-L-methionine + H(+) = S-adenosyl 3-(methylsulfanyl)propylamine + CO2 [RHEA:15981]

Pathway: S-adenosylmethioninamine biosynthesis (amine and polyamine biosynthesis) in [Clostridium] leptum DSM 753.
